Glycosphingolipid biosynthesis-lacto and neolacto series in Sarcophilus harrisii
Subsystem of 9305 (GEMsforTrophicLevels), a genome-scale metabolic model of Sarcophilus harrisii. It holds 38 reactions and 24 genes.

1. Lactosylceramide 1, 3-N-Acetyl-Beta-D-Glucosaminyltransferase, EC 2.4.1.206
   LacCer pool + UDP-N-acetylglucosamine → H+ + lc3Cer + UDP  (cytosol)
   Genes: B3GNT5

2. Glucosaminylgalactosylglucosylceramide Beta-Galactosyltransferase, EC 2.4.1.86
   lc3Cer + UDP-galactose → H+ + lc4Cer + UDP  (cytosol)
   Genes: B3GALT2 or B3GALT5 or B3GALT1

3. HMR_0861, EC 2.4.99.6
   CMP-N-acetylneuraminate + lc4Cer → 3-isoLM1 + CMP  (cytosol)
   Genes: ST3GAL4 or ST3GAL3

4. Galactoside 2-Alpha-L-Fucosyltransferase, EC 2.4.1.69
   GDP-L-fucose + lc4Cer → GDP + H+ + IV2Fuc-Lc4Cer  (cytosol)
   Genes: FUT1 or ENSSHAG00000027582

5. HMR_0865, EC 2.4.1.87
   lc4Cer + UDP-galactose → G00038 + H+ + UDP  (cytosol)
   Genes: GBGT1

6. HMR_0866, EC 2.4.1.69
   G00038 + GDP-L-fucose → GDP + H+ + type I B glycolipid  (cytosol)
   Genes: FUT1 or ENSSHAG00000027582

7. HMR 0875, EC 2.4.1.-
   lc3Cer + UDP-galactose → H+ + paragloboside + UDP  (cytosol)
   Genes: B4GALT3 or ENSSHAG00000024543 or B4GALT4 or B4GALT1

8. Neolactotetraosylceramide Alpha-2, 3-Sialyltransferase, EC 2.4.99.10
   CMP-N-acetylneuraminate + paragloboside → CMP + H+ + sialyl-3-paragloboside  (cytosol)
   Genes: ST3GAL6

9. Alpha-N-Acetylneuraminate Alpha-2, 8-Sialyltransferase, EC 2.4.99.8
   CMP-N-acetylneuraminate + sialyl-3-paragloboside → 3,8-LD1 + CMP + H+  (cytosol)
   Genes: ST8SIA1

10. 4-Galactosyl-N-Acetylglucosaminide 3-Alpha-L-Fucosyltransferase, EC 2.4.1.152, 2.4.1.-
   GDP-L-fucose + sialyl-3-paragloboside → GDP + H+ + IV3NeuAc,III3Fuc-nLc4Cer  (cytosol)
   Genes: FUT9 or FUT7 or FUT4

11. HMR_0879, EC 2.4.1.87
   paragloboside + UDP-galactose → H+ + nLc5Cer(G00051) + UDP  (cytosol)
   Genes: GBGT1

12. HMR_0880, EC 2.4.1.69
   GDP-L-fucose + nLc5Cer(G00051) → GDP + H+ + type II B antigen  (cytosol)
   Genes: FUT1 or ENSSHAG00000027582

13. HMR_0883, EC 2.4.1.69
   GDP-L-fucose + paragloboside → GDP + H+ + IV2Fuc-nLc4Cer  (cytosol)
   Genes: FUT1 or ENSSHAG00000027582

14. HMR_0882, EC 2.4.1.152, 2.4.1.-
   GDP-L-fucose + IV2Fuc-nLc4Cer → GDP + H+ + III3,IV2Fuc-nLc4Cer  (cytosol)
   Genes: FUT9 or FUT7 or FUT4

15. HMR_0888, EC 2.4.1.152, 2.4.1.65, 2.4.1.-
   GDP-L-fucose + paragloboside → GDP + H+ + III3Fuc-nLc4Cer  (cytosol)
   Genes: FUT9 or FUT4

16. N-Acetyllactosaminide Beta-1, 3-N-Acetylglucosaminyltransferase, EC 2.4.1.149, 2.4.1.-
   paragloboside + UDP-N-acetylglucosamine → H+ + nLc5Cer + UDP  (cytosol)
   Genes: B3GNT3 or B3GNT4 or B3GNT2 or B4GAT1

17. HMR 0890, EC 2.4.1.-
   nLc5Cer + UDP-galactose → H+ + nLc6Cer + UDP  (cytosol)
   Genes: B4GALT3 or ENSSHAG00000024543 or B4GALT4 or B4GALT1

18. HMR_0891, EC 2.4.1.149, 2.4.1.-
   nLc6Cer + UDP-N-acetylglucosamine → H+ + nLc7Cer + UDP  (cytosol)
   Genes: B3GNT3 or B3GNT4 or B3GNT2 or B4GAT1

19. HMR_0892, EC 2.4.1.-
   nLc7Cer + UDP-galactose → H+ + nLc8Cer + UDP  (cytosol)
   Genes: B3GNT3

20. HMR_0893, EC 2.4.1.152, 2.4.1.65, 2.4.1.-
   GDP-L-fucose + nLc8Cer → G00084 + GDP + H+  (cytosol)
   Genes: FUT9 or FUT4

21. HMR_0894, EC 2.4.1.152, 2.4.1.65, 2.4.1.-
   G00084 + GDP-L-fucose → G00085 + GDP + H+  (cytosol)
   Genes: FUT9 or FUT4

22. HMR_0895, EC 2.4.1.152, 2.4.1.65, 2.4.1.-
   G00085 + GDP-L-fucose → G00086 + GDP + H+  (cytosol)
   Genes: FUT9 or FUT4

23. HMR_0896, EC 2.4.1.152, 2.4.1.65, 2.4.1.-
   GDP-L-fucose + nLc6Cer → GDP + H+ + V3Fuc-nLc6Cer  (cytosol)
   Genes: FUT9 or FUT4

24. HMR_0897, EC 2.4.1.152, 2.4.1.65, 2.4.1.-
   GDP-L-fucose + V3Fuc-nLc6Cer → GDP + H+ + V3Fuc,III3Fuc-nLc6Cer  (cytosol)
   Genes: FUT9 or FUT4

25. HMR_0898, EC 2.4.1.69
   GDP-L-fucose + nLc6Cer → GDP + H+ + VI2Fuc-nLc6  (cytosol)
   Genes: FUT1 or ENSSHAG00000027582

26. HMR_0899, EC 2.4.1.152, 2.4.1.65, 2.4.1.-
   GDP-L-fucose + VI2Fuc-nLc6 → G00081 + GDP + H+  (cytosol)
   Genes: FUT9 or FUT4

27. HMR_0900, EC 2.4.1.152, 2.4.1.65, 2.4.1.-
   G00081 + GDP-L-fucose → G00082 + GDP + H+  (cytosol)
   Genes: FUT9 or FUT4

28. HMR 0906, EC 2.4.1.150
   nLc6Cer + UDP-N-acetylglucosamine → G00077 + H+ + UDP  (cytosol)
   Genes: LOC100925756 or ENSSHAG00000027512

29. HMR 0907, EC 2.4.1.-
   G00077 + UDP-galactose → H+ + iso-nLc8Cer + UDP  (cytosol)

30. Galactoside 2-Alpha-L-Fucosyltransferase, EC 2.4.1.69
   GDP-L-fucose + iso-nLc8Cer → GDP + H+ + monofucosyllactoisooctaosylceramide  (cytosol)
   Genes: FUT1 or ENSSHAG00000027582

31. Galactoside 2-Alpha-L-Fucosyltransferase, EC 2.4.1.69
   GDP-L-fucose + monofucosyllactoisooctaosylceramide → G00079 + GDP + H+  (cytosol)
   Genes: FUT1 or ENSSHAG00000027582

32. HMR 0910, EC 2.4.99.10
   CMP-N-acetylneuraminate + nLc6Cer → CMP + H+ + VI3NeuAc-nLc6Cer  (cytosol)
   Genes: ST3GAL6

33. 4-Galactosyl-N-Acetylglucosaminide 3-Alpha-L-Fucosyltransferase, EC 2.4.1.152, 2.4.1.65, 2.4.1.-
   GDP-L-fucose + nLc6Cer → GDP + H+ + III3Fuc-nLc6Cer  (cytosol)
   Genes: FUT9 or FUT4

34. HMR_0885, EC 2.4.1.-
   type II A antigen + UDP-galactose → G00057 + H+ + UDP  (cytosol)

35. HMR_0886, EC 2.4.1.69
   G00057 + GDP-L-fucose → GDP + H+ + type III H glycolipid  (cytosol)
   Genes: FUT1 or ENSSHAG00000027582

36. HMR_0903, EC 2.4.1.-
   G00072 + UDP-galactose → G00073 + H+ + UDP  (cytosol)

37. HMR_0904, EC 2.4.1.69
   G00073 + GDP-L-fucose → G00074 + GDP + H+  (cytosol)
   Genes: FUT1 or ENSSHAG00000027582

38. UDP-Alpha-D-Galactose:Sphingosine 1-Beta-Galactosyltransferase, EC 2.4.1.23
   sphingosine + UDP-galactose ⇌ H+ + psychosine + UDP  (cytosol)